UDP-alpha-D-glucuronate biosynthesis in Clostridium paraputrificum

Class: Nucleotide-sugar biosynthesis. Proteins placed by automatic annotation (unreviewed entries).

Sub-pathway: UDP-alpha-D-glucuronate from UDP-alpha-D-glucose
Step 1 of 1: UDP-glucose 6-dehydrogenase (EC 1.1.1.22). Genes: CP373A1_04465 (A0A1B8RS88), CP373A1_04495 (A0A1B8RSC4)
  UDP-alpha-D-glucose + 2 NAD(+) + H2O = UDP-alpha-D-glucuronate + 2 NADH + 3 H(+) [RHEA:23596]
